One subsystem of 16bestgem Undaria pinnatifida, a genome-scale metabolic model of Undaria pinnatifida: 5 reactions and 28 genes.

- a 2,3,4-saturated fatty acid + coenzyme A + ATP -> diphosphate + AMP + a 2,3,4-saturated fatty acyl CoA in the cytosol. 2,3,4-saturated fatty acyl-CoA synthetase, encoded by (UNPIN0430CG0090) or (UNPIN0034CG0380) or (UNPIN0034CG0400) or (UNPIN0034CG0400 and UNPIN0034CG0390 and UNPIN0034CG0380) or (UNPIN0259CG0150) or (UNPIN0034CG0390) or (UNPIN0034CG0400 and UNPIN0034CG0380) or (UNPIN0024CG0380) or (UNPIN0837CG0010).
- a 2,3,4-saturated fatty acyl CoA + dioxygen -> a (2E)-2-enoyl-CoA + hydrogen peroxide in the cytosol. acyl-CoA oxidase, encoded by (UNPIN0992CG0020) or (UNPIN0191CG0050) or (UNPIN0035CG0320).
- a (2E)-2-enoyl-CoA + H2O -> a 2,3,4-saturated (3S)-3-hydroxyacyl-CoA in the cytosol. (3S)-3-hydroxyacyl-CoA hydro-lyase, encoded by (UNPIN0820CG0050) or (UNPIN0373CG0020) or (UNPIN0114CG0240) or (UNPIN0409CG0130) or (UNPIN0571CG0010 and UNPIN0031CG0080) or (UNPIN0113CG0190) or (UNPIN0031CG0080) or (UNPIN1040CG0070) or (UNPIN0226CG0120) or (UNPIN0538CG0130) or (UNPIN0213CG0230) or (UNPIN0114CG0240 and UNPIN0538CG0130).
- a 2,3,4-saturated (3S)-3-hydroxyacyl-CoA + NAD+ -> a 2,3,4-saturated 3-oxoacyl-CoA + NADH + H+ in the cytosol. (S)-3-hydroxyacyl-CoA:NAD+ oxidoreductase, encoded by (UNPIN0820CG0050) or (UNPIN0185CG0050) or (UNPIN0409CG0130) or (UNPIN0834CG0100) or (UNPIN0571CG0010 and UNPIN0031CG0080) or (UNPIN0085CG0110) or (UNPIN0031CG0080) or (UNPIN1040CG0070) or (UNPIN1017CG0050) or (UNPIN0266CG0050 and UNPIN0272CG0170) or (UNPIN0037CG0320) or (UNPIN0571CG0010).
- a 2,3,4-saturated 3-oxoacyl-CoA + coenzyme A -> a 2,3,4-saturated fatty acyl CoA + acetyl-CoA in the cytosol. 2-methylacetoacetyl-CoA thiolase [misleading], encoded by (UNPIN0409CG0130) or (UNPIN0820CG0050) or (UNPIN0992CG0020) or (UNPIN0037CG0320).

Subsystem: fatty acid beta-oxidation II (peroxisome)